Organism: Miscanthus sinensis
Source: MapMan bin assignment (PLAZA 5.0)

Genes assigned to this bin (4):
Misin12G220800, Misin12G275600, Misin11G178100, Misin11G249900

MapMan bin: RNA processing > RNA surveillance > exosome complex > associated co-factor activities > SUPERKILLER (SKI) regulation complex > associated EXO9 interaction GTPase (SKI7)
Identifier: 16.4.1.2.6.4
Parent bin: RNA processing > RNA surveillance > exosome complex > associated co-factor activities > SUPERKILLER (SKI) regulation complex
